Transport in Lentihominibacter hominis
Subsystem of 2763645.3 (emmamglass/ProbioticsAndWomensHealth), a genome-scale metabolic model of Lentihominibacter hominis. It holds 42 reactions.
The model file names no subsystems; reactions are grouped by the subsystem or pathway that their identifiers have in BiGG, VMH, KEGG or MetaCyc, so a group may be only a fragment of its pathway.

reaction | equation | compartment | EC | gene rule | PMID
rxn29888_c: Folate Transport (Plasma Membrane) | Folate [extracellular] <=> Folate [cytosol] | several | - | - | -
rxn31584_c: Light_rxn_1 | 2 NADPH [cytosol] + O2 [cytosol] + 14 H+ [cytosol] => 2 H2O [extracellular] + 12 H+ [extracellular] + 2 NADP [cytosol] | several | - | - | -
rxn08069_c: adenosine transport via diffusion (extracellular to periplasm) | Adenosine [extracellular] <=> Adenosine [cytosol] | several | - | - | -
rxn05224_c: Riboflavin permease | Riboflavin [extracellular] <=> Riboflavin [cytosol] | several | - | - | -
rxn13752_c: Tetrathionate Reductase | Tetrathionate [extracellular] + methymenaquinol 7 [extracellular] <=> methylmenaquinone 7 [cytosol] + 2 H2S2O3 [cytosol] | several | - | - | -
rxn13746_c: Sulfite Reductase (methylmenaquinone) | Sulfite [extracellular] + 3 methymenaquinol 7 [extracellular] <=> 3 H2O [cytosol] + H2S [cytosol] + 3 methylmenaquinone 7 [cytosol] | several | - | - | -
rxn08924_c: Mg2+-Importing Atpase | H2O [extracellular] + ATP [cytosol] + Mg [extracellular] => ADP [cytosol] + Phosphate [cytosol] + H+ [cytosol] + Mg [cytosol] | several | 3.6.3.2, 7.2.2.m | - | -
rxn47471_c: Cotransport of L-methionine and H+ | 2 L-Methionine [extracellular] + 2 H+ [extracellular] <=> 2 L-Methionine [cytosol] + 2 H+ [cytosol] | several | - | - | -
rxn08317_c: deoxycytidine transport via diffusion (extracellular to periplasm) | Deoxycytidine [extracellular] <=> Deoxycytidine [cytosol] | several | - | - | -
rxn44825_c: Cotransport of L-histidine and H+ | 2 L-Histidine [extracellular] + 2 H+ [extracellular] <=> 2 H+ [cytosol] + 2 L-Histidine [cytosol] | several | - | - | -
rxn09339_c: L-tyrosine transport via diffusion (extracellular to periplasm) | L-Tyrosine [extracellular] <=> L-Tyrosine [cytosol] | several | - | - | -
rxn05166_c: Rxnbwi-115367.Ce | Co2+ [extracellular] + H2O [extracellular] + ATP [cytosol] <=> ADP [cytosol] + Phosphate [cytosol] + H+ [cytosol] + Co2+ [cytosol] | several | - | - | -
rxn10867_c: Nicotinamide Transport | Nicotinamide [extracellular] <=> Nicotinamide [cytosol] | several | - | - | -
rxn05513_c: calcium efflux  via ABC system | H2O [extracellular] + ATP [cytosol] + Ca2+ [extracellular] <=> Ca2+ [cytosol] + ADP [cytosol] + Phosphate [cytosol] + H+ [cytosol] | several | 3.6.3.-, 3.6.3.8, 7.2.2.h | - | -
rxn05223_c: Biotin ABC transporter | BIOT [extracellular] + H2O [extracellular] + ATP [cytosol] => ADP [cytosol] + Phosphate [cytosol] + H+ [cytosol] + BIOT [cytosol] | several | - | - | -
rxn31585_c: Light_rxn_2 | 3 Phosphate [extracellular] + 3 ADP [cytosol] + 14 H+ [extracellular] <=> 3 H2O [cytosol] + 3 ATP [cytosol] + 11 H+ [cytosol] | several | - | - | -
rxn13097_c: Vitamin B6 Transport (Plasma Membrane) | Pyridoxol [extracellular] <=> Pyridoxol [cytosol] | several | - | - | -
rxn09307_c: L-threonine transport via diffusion (extracellular to periplasm) | L-Threonine [extracellular] <=> L-Threonine [cytosol] | several | - | - | -
rxn05245_c: Trans-Rxnbwi-115362.Ce.Maizeexp.Val_Val | L-Valine [extracellular] <=> L-Valine [cytosol] | several | - | - | -
rxn05549_c: Monosaccharide-Transporting Atpase | Thyminose [extracellular] + H2O [extracellular] + ATP [cytosol] => ADP [cytosol] + Phosphate [cytosol] + H+ [cytosol] + Thyminose [cytosol] | several | 3.6.3.17 | - | -
rxn29369_c: Trans-Rxnavi-26433.Ce.Brachyexp.2-Deoxyribose_2-Deoxyribose | Thyminose [extracellular] <=> Thyminose [cytosol] | several | - | - | -
rxn05177_c: Thiamine Transport Via Abc System | Thiamin [extracellular] + H2O [extracellular] + ATP [cytosol] => ADP [cytosol] + Phosphate [cytosol] + H+ [cytosol] + Thiamin [cytosol] | several | 7.6.2.p | - | -
rxn46214_c: Cotransport of L-leucine and H+ | 2 H+ [extracellular] + 2 L-Leucine [extracellular] <=> 2 H+ [cytosol] + 2 L-Leucine [cytosol] | several | - | - | -
rxn05222_c: tryptophan uptake | L-Tryptophan [extracellular] <=> L-Tryptophan [cytosol] | several | - | - | -
rxn05149_c: Abc-Type Manganese Permease Complex | Mn2+ [extracellular] + H2O [extracellular] + ATP [cytosol] <=> Mn2+ [cytosol] + ADP [cytosol] + Phosphate [cytosol] + H+ [cytosol] | several | 3.6.3.35, 3.A.1.15.-, 7.2.2.c | - | -
rxn09193_c: L-proline transport via diffusion (extracellular to periplasm) | L-Proline [extracellular] <=> L-Proline [cytosol] | several | - | - | -
rxn29082_c: TRANS-RXN-227.cm | Citrulline [extracellular] <=> Citrulline [cytosol] | several | - | - | -
rxn34088_c: JM_Cre_733 | Oxaloacetate [extracellular] + H+ [extracellular] + Citrate [extracellular] <=> Oxaloacetate [cytosol] + H+ [cytosol] + Citrate [cytosol] | several | - | - | -
rxn47074_c: Cotransport of L-cysteine and H+ | 2 H+ [extracellular] + 2 L-Cysteine [extracellular] <=> 2 H+ [cytosol] + 2 L-Cysteine [cytosol] | several | - | - | -
rxn08233_c: Chloride/Proton Antiport | 2 Cl- [extracellular] + H+ [extracellular] <=> H+ [cytosol] + 2 Cl- [cytosol] | several | - | - | -
rxn30509_c: Oxaloacetate Decarboxylase (na pump) | Oxaloacetate [extracellular] + H+ [extracellular] + 2 Na+ [extracellular] <=> CO2 [cytosol] + Pyruvate [cytosol] + 2 Na+ [cytosol] | several | - | - | -
rxn40745_c: Cotransport of L-phenylalanine and H+ | 2 L-Phenylalanine [extracellular] + 2 H+ [extracellular] <=> 2 L-Phenylalanine [cytosol] + 2 H+ [cytosol] | several | - | - | -
rxn10604_c: sulfate transport exchange via proton symport | H+ [extracellular] + Sulfite [extracellular] <=> H+ [cytosol] + Sulfite [cytosol] | several | - | - | -
rxn42058_c: Cotransport of L-glycine and H+ | 2 Glycine [extracellular] + 2 H+ [extracellular] <=> 2 Glycine [cytosol] + 2 H+ [cytosol] | several | - | - | -
rxn47859_c: Cotransport of L-alanine and H+ | 2 L-Alanine [extracellular] + 2 H+ [extracellular] <=> 2 L-Alanine [cytosol] + 2 H+ [cytosol] | several | - | - | -
rxn08856_c: L-lysine transport via diffusion (extracellular to periplasm) | L-Lysine [extracellular] <=> L-Lysine [cytosol] | several | - | - | -
rxn27379_c: sodium independent glutamine/arginine exchange | L-Arginine [extracellular] + L-Glutamine [extracellular] <=> L-Arginine [cytosol] + L-Glutamine [cytosol] | several | - | - | -
rxn05220_c: Trans-Rxnbwi-115362.Ce.Maizeexp.Asn_Asn | L-Asparagine [extracellular] <=> L-Asparagine [cytosol] | several | - | - | -
rxn05241_c: L-Isoleucine Transport In Via Sodium Symport | L-Isoleucine [extracellular] + Na+ [extracellular] <=> L-Isoleucine [cytosol] + Na+ [cytosol] | several | - | - | -
rxn05226_c: D-Glucose Transport Via Pep:Pyr Pts | D-Glucose [extracellular] + Phosphoenolpyruvate [cytosol] => Pyruvate [cytosol] + D-glucose-6-phosphate [cytosol] | several | - | - | -
rxn42988_c: Cotransport of L-serine and H+ | 2 L-Serine [extracellular] + 2 H+ [extracellular] <=> 2 L-Serine [cytosol] + 2 H+ [cytosol] | several | - | - | -
rxn09865_c: aspartate-glutamate peroxisomal shuttle | L-Glutamate [extracellular] + L-Aspartate [extracellular] <=> L-Glutamate [cytosol] + L-Aspartate [cytosol] | several | - | - | -